A KEGG organism pathway
Organism: Phytobacter ursingii (Prokaryotes > Bacteria > Enterobacteria > Phytobacter)
Genes are placed on KEGG's reference pathway by orthology. The organism may not use every step.

## Interactions and regulation (reference wiring, genes placed by orthology)
  Key: -> activation, -| inhibition, => induced expression, =| repressed expression, --- binding, -+- dissociation, ..> indirect effect, -/- lost interaction, ... state change.
  AB182_11855 [iscS]/AB182_05860 [iscS] -> sseA
  AB182_11855 [iscS]/AB182_05860 [iscS] -> AB182_27060 [tusA]
  AB182_27060 [tusA] -> AB182_27690 [tusD]
  AB182_27690 [tusD] -> AB182_27695 [tusC]; AB182_16140 [tusE]
  AB182_16140 [tusE] -> mnmA (binding/association)
  moaD --- AB182_17050 [moeB]
  moaD -> moaE
  AB182_10020 [ynjE] is linked to AB182_11855 [iscS]/AB182_05860 [iscS] (relation type not given)
  AB182_11855 [iscS]/AB182_05860 [iscS] -> AB182_17050 [moeB]
  AB182_27700 [tusB] -> AB182_27695 [tusC]
  AB182_11855 [iscS]/AB182_05860 [iscS] -> AB182_19845 [thiI]
  AB182_19845 [thiI] --- AB182_23775 [thiF]
  AB182_23780 [thiS] -> AB182_23775 [thiF]

## Genes
  AB182_11855: cysteine desulfurase [K04487; EC 2.8.1.7]
  AB182_05860: cysteine desulfurase [K04487; EC 2.8.1.7]
  sseA (AB182_05910): 3-mercaptopyruvate sulfurtransferase [K01011; EC 2.8.1.1, 2.8.1.2]
  AB182_27060: sulfur transfer protein SirA [K04085; EC 2.8.1.-]
  AB182_27700: sulfur transfer complex subunit TusB [K07237]
  AB182_27695: hypothetical protein [K07236]
  AB182_27690: sulfur transfer complex subunit TusD [K07235; EC 2.8.1.-]
  AB182_16140: sulfur transfer protein TusE [K11179; EC 2.8.1.-]
  mnmA (AB182_09755): tRNA 2-thiouridylase [K00566; EC 2.8.1.13]
  moaE (AB182_17315): molybdopterin guanine dinucleotide biosynthesis protein MoaE [K03635; EC 2.8.1.12]
  moaA (AB182_17335): molybdenum cofactor biosynthesis protein A [K03639; EC 4.1.99.22]
  moaD (AB182_17320): molybdopterin synthase small subunit [K03636]
  AB182_10020: thiosulfate sulfurtransferase [K21028; EC 2.8.1.11]
  AB182_17050: molybdopterin-synthase adenylyltransferase [K21029; EC 2.7.7.80]
  moaC (AB182_17325): molybdenum cofactor biosynthesis protein MoaC [K03637; EC 4.6.1.17]
  mogA (AB182_21690): molybdenum cofactor biosynthesis protein MogA [K03831; EC 2.7.7.75]
  AB182_17330: molybdopterin biosynthesis protein B [K03638; EC 2.7.7.75]
  AB182_19845: tRNA s(4)U8 sulfurtransferase [K03151; EC 2.8.1.4]
  AB182_23780: thiamine biosynthesis protein ThiS [K03154]
  AB182_23775: molybdopterin biosynthesis protein MoeB [K03148; EC 2.7.7.73]

The pathway described above: Sulfur relay system - Phytobacter ursingii
KEGG pathway kin04122
Class: Genetic Information Processing > Folding, sorting and degradation
